Organism: [Brevibacterium] flavum. Proteins placed by automatic annotation (unreviewed entries).

Sub-pathway: dUMP from dCTP
Step 1 of 1: dCTP deaminase (dUMP-forming) (EC 3.5.4.30). Genes: dcd (YH66_14280, A0A0F6SRV3)
  dCTP + 2 H2O = dUMP + NH4(+) + diphosphate [RHEA:19205]

Sub-pathway: dUMP from dCTP (dUTP route)
Step 2 of 2: dUTP diphosphatase (EC 3.6.1.23). Genes: dut (YH66_08880, A0A0F6SRB1)
  dUTP + H2O = dUMP + diphosphate + H(+) [RHEA:10248]

Pathway: dUMP biosynthesis (pyrimidine metabolism) in [Brevibacterium] flavum.
